Organism: Olea europaea
Source: MapMan bin assignment (PLAZA 5.0)

Genes assigned to this bin (1):
- Oeu015966.1

MapMan bin: DNA damage response > nucleotide excision repair (NER) > multi-functional TFIIh complex > core module > subunit XPD
Identifier: 14.6.3.2.1
Parent bin: DNA damage response > nucleotide excision repair (NER) > multi-functional TFIIh complex > core module
